# Glyoxylate and dicarboxylate metabolism - Jeotgalibaca dankookensis
KEGG pathway jda00630
Organism: Jeotgalibaca dankookensis (Prokaryotes > Bacteria > Bacilli > Jeotgalibaca)
Genes are placed on KEGG's reference pathway by orthology. The organism may not use every step.
Class: Metabolism > Carbohydrate metabolism

## Reactions
- Acetyl-CoA => Acetoacetyl-CoA. 2 Acetyl-CoA <=> CoA + Acetoacetyl-CoA (R00238, EC 2.3.1.9). Catalysed by acetyl-CoA C-acetyltransferase: thlA (BW727_101415).
- Glycine => L-Serine. 5,10-Methylenetetrahydrofolate + Glycine + H2O <=> Tetrahydrofolate + L-Serine (R00945, EC 2.1.2.1). Catalysed by glycine hydroxymethyltransferase: glyA (BW727_101104).
- Glycine => Ammonia. Glycine + Tetrahydrofolate + NAD+ <=> 5,10-Methylenetetrahydrofolate + Ammonia + CO2 + NADH + H+ (R01221, EC 1.4.1.27). Catalysed by glycine cleavage system P protein (glycine dehydrogenase) subunit 1: gcvPA (BW727_101198); glycine cleavage system P protein (glycine dehydrogenase) subunit 2: gcvPB (BW727_101197); dihydrolipoyl dehydrogenase: pdhD (BW727_100510), lpd (BW727_101906); glycine cleavage system T protein (aminomethyltransferase): gcvT (BW727_101200); glycine cleavage system H protein: BW727_101032, gcvH (BW727_101199).
- 4-Hydroxy-2-oxoglutarate <=> Pyruvate + Glyoxylate (R00470, EC 4.1.3.42). Catalysed by 2-dehydro-3-deoxyphosphogluconate aldolase / (4S)-4-hydroxy-2-oxoglutarate aldolase: kdgA (BW727_101509).

## Modules complete in this genome
- Glycine cleavage system (M00621)
